ATN1
Organism: Homo sapiens
Evidence: text mining, prediction, high-throughput screens or automatic expansion of pathway diagrams; not curated as such by hand
Identifier: P54259
Protein name: Atrophin-1

Text-mined or predicted regulation:
CDK1 (Cyclin-dependent kinase 1) acts on ATN1 [NetworKIN; PMID 17570479]
CDK2 (Cyclin-dependent kinase 2) acts on ATN1 [NetworKIN; PMID 17570479]
CSNK1E (Casein kinase I isoform epsilon) acts on ATN1 [NetworKIN; PMID 17570479]
GSK3B (Glycogen synthase kinase-3 beta) acts on ATN1 [NetworKIN; PMID 17570479]
MAPK1 (Mitogen-activated protein kinase 1) acts on ATN1 [NetworKIN; PMID 17570479]
MAPK14 (Mitogen-activated protein kinase 14) acts on ATN1 [NetworKIN; PMID 17570479]
RPS6KA3 (Ribosomal protein S6 kinase alpha-3) acts on ATN1 [NetworKIN; PMID 17570479]
Transcription factors without a cited paper, each regulates transcription of ATN1: ARID2, CXXC4, ELF1, NFKB1, SP4 [ReMap, DoRothEA confidence D]; CEBPA, EGR1, ETS1, FOS, FOXP1, PRDM14, SPI1, TFAP2C [PAZAR, DoRothEA confidence D]; E2F4 [ARACNe-GTEx, RegNetwork, TRED, DoRothEA confidence D]; RAD21 [ENCODE-proximal]
Phosphorylation at Ser34 by CDK1 [KEA; PMID 17570479]; MAPK14 [KEA; PMID 17570479]
Phosphorylation at Ser77 by CSNK1E [KEA; PMID 17570479]
Phosphorylation at Ser101 by CDK2 [KEA; PMID 17570479]; GSK3B [KEA; PMID 17570479]; MAPK14 [KEA; PMID 17570479]; RPS6KA3 [KEA; PMID 17570479]; MAPK8 [PhosphoNetworks]; MAPK10 [PhosphoNetworks]
Phosphorylation at Ser168 by MAPK8 [PhosphoNetworks]; MAPK10 [PhosphoNetworks]